L-tyrosine biosynthesis in Paenibacillus flagellatus

Class: Amino-acid biosynthesis. Proteins placed by automatic annotation (unreviewed entries).

Sub-pathway: (4-hydroxyphenyl)pyruvate from prephenate (NAD(+) route)
Step 1 of 1: prephenate dehydrogenase (EC 1.3.1.12). Genes: DLM86_10170 (A0A2V5KT91)
  prephenate + NAD(+) = 3-(4-hydroxyphenyl)pyruvate + CO2 + NADH [RHEA:13869]
